# Protein homeostasis > ubiquitin-proteasome system > ubiquitin-fold protein conjugation > ubiquitin conjugation (ubiquitylation) > ubiquitin-ligase E3 activities > RING-domain E3 ligase activities > RING-C2-class E3 ligase

Organism: Durio zibethinus
Source: MapMan bin assignment (PLAZA 5.0)

Genes assigned to this bin (1):
- Duzib205G1906

Identifier: 19.2.2.1.4.3.1
Parent bin: Protein homeostasis > ubiquitin-proteasome system > ubiquitin-fold protein conjugation > ubiquitin conjugation (ubiquitylation) > ubiquitin-ligase E3 activities > RING-domain E3 ligase activities
